EMBL GEMs Streptomyces wuyuanensis CGMCC 4 7042: Anaplerotic Reactions
Organism: Streptomyces wuyuanensis CGMCC 4 7042
7 reactions and 7 genes.
The model file names no subsystems; reactions are grouped by the subsystem or pathway that their identifiers have in BiGG, VMH, KEGG or MetaCyc, so a group may be only a fragment of its pathway.

- Acetyl-CoA + Glyoxylate + H2O → Coenzyme A + H+ + L-Malate in the cytosol. Malate synthase (EC 2.3.3.9), encoded by aceB [WP_093652131_1].
- L-Malate + Nicotinamide adenine dinucleotide → CO2 + Nicotinamide adenine dinucleotide - reduced + Pyruvate in the cytosol. Malic enzyme (NAD) (EC 1.1.1.39), encoded by BLT82_RS05185 [WP_093652594_1].
- L-Malate + Nicotinamide adenine dinucleotide phosphate → CO2 + Nicotinamide adenine dinucleotide phosphate - reduced + Pyruvate in the cytosol. Malic enzyme (NADP) (EC 1.1.1.40), encoded by BLT82_RS05185 [WP_093652594_1] or BLT82_RS29720 [WP_093660407_1].
- H2O + Diphosphate → H+ + 2 Phosphate in the cytosol. Inorganic diphosphatase (EC 3.6.1.1), encoded by BLT82_RS31150 [WP_017949744_1] or BLT82_RS17625 [WP_093655867_1].
- H2O + Inorganic triphosphate → H+ + Phosphate + Diphosphate in the cytosol. Inorganic triphosphatase (EC 3.6.1.25), encoded by BLT82_RS17625 [WP_093655867_1].
- CO2 + H2O + Phosphoenolpyruvate → H+ + Oxaloacetate + Phosphate in the cytosol. Phosphoenolpyruvate carboxylase (EC 4.1.1.31), encoded by ppc [WP_093655939_1].
- ATP + Oxaloacetate → ADP + CO2 + Phosphoenolpyruvate in the cytosol. Phosphoenolpyruvate carboxykinase (EC 4.1.1.49), encoded by BLT82_RS03840 [WP_093652375_1].

Genes: aceB, BLT82_RS05185, BLT82_RS29720, BLT82_RS31150, BLT82_RS17625, ppc, BLT82_RS03840